RUBCN: predicted functional interactions
Reactome functional interaction network. Organism: Homo sapiens.

- RUBCN has a predicted functional interaction (classifier score) with BECN1 (0.91), UVRAG (0.91).